# Cell cycle organisation > mitosis and meiosis > chromosome segregation > centromere assembly and maintenance > histone H3 variant (CENH3)

Organism: Marchantia polymorpha
Source: MapMan bin assignment (PLAZA 5.0)

Genes assigned to this bin (1):
- Mapoly0089s0012

Identifier: 13.3.2.2.3
Parent bin: Cell cycle organisation > mitosis and meiosis > chromosome segregation > centromere assembly and maintenance
